L-leucine biosynthesis in Secundilactobacillus folii

Class: Amino-acid biosynthesis. Proteins placed by automatic annotation (unreviewed entries).

Sub-pathway: L-leucine from 3-methyl-2-oxobutanoate
Step 2 of 4: 3-isopropylmalate dehydratase (EC 4.2.1.33). Genes: leuC (GM612_02735, A0A7X3C2H8), leuD (GM612_02740, A0A7X3C2L2)
  (2R,3S)-3-isopropylmalate = (2S)-2-isopropylmalate [RHEA:32287]
Step 3 of 4: 3-isopropylmalate dehydrogenase (EC 1.1.1.85). Genes: leuB (GM612_02730, A0A7X3C1C1)
  (2R,3S)-3-isopropylmalate + NAD(+) = 4-methyl-2-oxopentanoate + CO2 + NADH [RHEA:32271]
